Organism: Glycine max
Source: MapMan bin assignment (PLAZA 5.0)

Genes assigned to this bin (3):
- LOC100818241 (uracil-DNA glycosylase, mitochondrial)
- LOC100818039 (uracil-DNA glycosylase, mitochondrial)
- LOC102664624 (uracil-DNA glycosylase, mitochondrial)

MapMan bin: DNA damage response > base excision repair (BER) > uracil repair DNA glycosylase (UNG)
Identifier: 14.5.9
Parent bin: DNA damage response > base excision repair (BER)
